Organism: Allostigmatella erecta. Proteins placed by automatic annotation (unreviewed entries).

Sub-pathway: lipid IV(A) from (3R)-3-hydroxytetradecanoyl-[acyl-carrier-protein] and UDP-N-acetyl-alpha-D-glucosamine
Step 1 of 6: acyl-[acyl-carrier-protein]--UDP-N-acetylglucosamine O-acyltransferase (EC 2.3.1.129). Genes: lpxA (SAMN05443639_10719, A0A1I0J8Z7)
  a (3R)-hydroxyacyl-[ACP] + UDP-N-acetyl-alpha-D-glucosamine = a UDP-3-O-[(3R)-3-hydroxyacyl]-N-acetyl-alpha-D-glucosamine + holo-[ACP] [RHEA:67812]
Step 2 of 6: UDP-3-O-acyl-N-acetylglucosamine deacetylase (EC 3.5.1.108). Genes: lpxC (SAMN05443639_103450, A0A1I0FKB8)
  a UDP-3-O-[(3R)-3-hydroxyacyl]-N-acetyl-alpha-D-glucosamine + H2O = a UDP-3-O-[(3R)-3-hydroxyacyl]-alpha-D-glucosamine + acetate [RHEA:67816]
Step 6 of 6: tetraacyldisaccharide 4'-kinase (EC 2.7.1.130). Genes: lpxK (SAMN05443639_1076, A0A1I0J694)
  a lipid A disaccharide + ATP = a lipid IVA + ADP + H(+) [RHEA:67840]

Pathway: lipid IV(A) biosynthesis (glycolipid biosynthesis) in Allostigmatella erecta.
